Clusters of the STRING functional association network
Organism: Gallus gallus

Melatonin receptor family, and Melatonin biosynthesis: AANAT, GPR50, MTNR1A, ESCO1, ASMT, MTNR1B
Motif C-terminal to PAS motifs (likely to contribute to PAS structural domain), and Peptidyl-proline 4-dioxygenase activity: LOC100859347, AHR2, EGLN3, HIF1A, AHR, ARNT2, NPAS4, CYP1C1, AIP, EPAS1, NPAS3, HIF3A, EGLN1, ARNT, POU3F1
Hypoxia-inducible factor-1, and Peptidyl-proline 4-dioxygenase activity: EGLN3, HIF1A, EPAS1, HIF3A, EGLN1, ARNT
Regulation of T cell mediated immune response to tumor cell, and Endothelial cell-cell adhesion: LOC100859347, AHR2, AHR, CYP1C1, AIP
Mostly uncharacterized, incl. Initiation of Nuclear Envelope (NE) Reformation, and FAM3 family: SPHKAP, WDR72, FNBP1L, MAPKBP1, CEP170B, RAB39A, ARHGEF5, ANKLE2, ENSGALP00000046672, SEC14L1, VRK2, PLEKHH1, SETBP1, VRK1, FAM83H, SLC6A8, MCPH1, SLC35F2, NEDD9, FAM3C, ENSGALP00000072154, GCLM
Mostly uncharacterized, incl. FAM3 family, and Keratin filament binding: WDR72, FNBP1L, RAB39A, ARHGEF5, SEC14L1, PLEKHH1, FAM83H, SLC6A8, SLC35F2, NEDD9, FAM3C, GCLM
Mixed, incl. FAM3 family, and Keratin filament binding: WDR72, ARHGEF5, SEC14L1, PLEKHH1, FAM83H, SLC6A8, FAM3C
Mixed, incl. CRT-like, chloroquine-resistance transporter-like, and Phagosome acidification: FNBP1L, RAB39A, SLC35F2, NEDD9, GCLM
Mixed, incl. CEP170 C-terminus, and Histone H3-S10 phosphorylation: SPHKAP, CEP170B, ENSGALP00000046672, SETBP1, VRK1, ENSGALP00000072154
Mixed, incl. ESCRT complex, and Viral budding: CHMP7, SNF8, CHMP4B, FAM168B, C17orf75, VPS37B, CPD, CCNDBP1, TSG101, UEVLD, HGS, UBAP1L, ZFYVE19, VPS4B, CHMP5, TBC1D23, CHMP2B, VPS36, CHMP1A, UBAP1, KIAA0319L, CHMP6, RLBP1, ARL9, STAM, FAM91A1, MVB12A, VPS25, RHPN2, VPS4A, CHMP4C, DGKA, FAM49A, CHMP2A, VPS37C, ENSGALP00000052503, PDCD6IP, TMPRSS9, CHMP1B, STAM2, NOLC1, MIA3, VTA1, LRRC57, LOC107052389, PTPN23, AWAT1, ENSGALP00000067877, ARL16, VPS37D, CHMP3, BROX, SERF2, VPS37A, MVB12B, USP21, ENSGALP00000074109
Mixed, incl. ESCRT complex, and Viral budding: CHMP7, SNF8, CHMP4B, FAM168B, C17orf75, VPS37B, CPD, CCNDBP1, TSG101, UEVLD, HGS, UBAP1L, ZFYVE19, VPS4B, CHMP5, TBC1D23, CHMP2B, VPS36, CHMP1A, UBAP1, KIAA0319L, CHMP6, ARL9, STAM, FAM91A1, MVB12A, VPS25, RHPN2, VPS4A, CHMP4C, FAM49A, CHMP2A, VPS37C, PDCD6IP, TMPRSS9, CHMP1B, STAM2, VTA1, LRRC57, LOC107052389, PTPN23, ARL16, VPS37D, CHMP3, SERF2, VPS37A, MVB12B, USP21, ENSGALP00000074109
ESCRT complex, and Viral budding: CHMP7, SNF8, CHMP4B, FAM168B, C17orf75, VPS37B, CPD, TSG101, UEVLD, HGS, UBAP1L, VPS4B, CHMP5, TBC1D23, CHMP2B, VPS36, CHMP1A, UBAP1, KIAA0319L, CHMP6, STAM, FAM91A1, MVB12A, VPS25, RHPN2, VPS4A, CHMP4C, FAM49A, CHMP2A, VPS37C, PDCD6IP, TMPRSS9, CHMP1B, STAM2, VTA1, PTPN23, VPS37D, CHMP3, VPS37A, MVB12B, ENSGALP00000074109
ESCRT complex, and Viral budding: CHMP7, SNF8, CHMP4B, VPS37B, TSG101, UEVLD, HGS, UBAP1L, VPS4B, CHMP5, CHMP2B, VPS36, CHMP1A, UBAP1, CHMP6, STAM, MVB12A, VPS25, RHPN2, VPS4A, CHMP4C, FAM49A, CHMP2A, VPS37C, PDCD6IP, CHMP1B, STAM2, VTA1, VPS37D, CHMP3, VPS37A, MVB12B, ENSGALP00000074109
ESCRT complex, and Midbody abscission: CHMP7, SNF8, CHMP4B, VPS37B, TSG101, UEVLD, HGS, VPS4B, CHMP5, CHMP2B, VPS36, CHMP1A, CHMP6, STAM, MVB12A, VPS25, VPS4A, CHMP4C, CHMP2A, VPS37C, PDCD6IP, CHMP1B, STAM2, VTA1, CHMP3, VPS37A, MVB12B
ESCRT I complex, and ESCRT II complex: SNF8, VPS37B, TSG101, UEVLD, VPS36, CHMP6, MVB12A, VPS25, VPS37C, VPS37A, MVB12B
ESCRT II complex, and Modifier of rudimentary (Mod(r)) protein: SNF8, VPS36, CHMP6, VPS25, VPS37C
ESCRT I complex: VPS37B, TSG101, MVB12A, VPS37A, MVB12B
Snf7, and Multivesicular body assembly: CHMP7, CHMP4B, VPS4B, CHMP5, CHMP2B, CHMP1A, VPS4A, CHMP4C, CHMP2A, PDCD6IP, CHMP1B, VTA1, CHMP3
Snf7, and Multivesicular body assembly: VPS4B, CHMP5, CHMP1A, VPS4A, CHMP2A, CHMP1B, VTA1
Vesicle tethering to Golgi, and SEA domain: C17orf75, CPD, TBC1D23, KIAA0319L, FAM91A1, TMPRSS9
NADH dehydrogenase complex: NDUFA7, NDUFB6, NDUFS5, NDUFB10, NDUFAB1, NDUFS3, NDUFB3, NDUFS1, NDUFA5, NDUFB5, NDUFS7, NDUFA12, NDUFS6, NDUFA10, NDUFA11, NDUFV3, NDUFB4, ND3, NDUFC2, NDUFA2, NDUFA13, NDUFB7, NDUFA8, NDUFA6, ND6, NDUFB8, NDUFA9, MT-ND5, NDUFS8, MT-ND2, NDUFV2, NDUFS2, ND4L, NDUFB9, ND1, ND4, NDUFS4
Small EDRK-rich factor 1/2, and Abscission: CCNDBP1, ZFYVE19, LRRC57, LOC107052389, SERF2
Mixed, incl. snoRNP binding, and Wax biosynthesis: RLBP1, DGKA, NOLC1, MIA3, AWAT1, BROX
NADH dehydrogenase complex: NDUFA7, NDUFB6, NDUFS5, NDUFB10, NDUFAB1, NDUFS3, NDUFB3, NDUFS1, NDUFA5, NDUFB5, NDUFS7, NDUFA12, NDUFS6, NDUFA10, NDUFA11, NDUFB4, NDUFC2, NDUFA2, NDUFA13, NDUFB7, NDUFA8, NDUFA6, NDUFB8, NDUFA9, NDUFS8, NDUFV2, NDUFS2, NDUFB9, NDUFS4
Mixed, incl. Reticulon, and Endoplasmic reticulum tubular network: LINGO1, LRP3, OMG, SPG21, RTN4R, ANP32A, CTDSPL2, ZCRB1, MFAP3L, SPAST, TECPR2, RTN1, REEP1, SPG11, ZFYVE26, PDZD8, ATL2, KBTBD2, CCPG1, LNPK, RTN4, FAM134A, RALGAPA1, ENSGALP00000057424, IST1, ATL1, REEP4, RTN3, VPS13C, TM7SF3, RETREG1, RTN2, ATRNL1, SPART
Mixed, incl. Reticulon, and Endoplasmic reticulum tubular network membrane: LINGO1, OMG, RTN4R, SPAST, RTN1, REEP1, PDZD8, ATL2, CCPG1, LNPK, RTN4, FAM134A, ENSGALP00000057424, IST1, ATL1, REEP4, RTN3, TM7SF3, RETREG1, RTN2, ATRNL1, SPART
Mixed, incl. Reticulon, and Endoplasmic reticulum-autophagosome adaptor activity: LINGO1, OMG, RTN4R, SPAST, RTN1, REEP1, ATL2, CCPG1, RTN4, FAM134A, IST1, ATL1, REEP4, RTN3, RETREG1, RTN2, SPART
Mixed, incl. Reticulon, and Endoplasmic reticulum-autophagosome adaptor activity: SPAST, RTN1, REEP1, ATL2, CCPG1, FAM134A, IST1, ATL1, RTN3, RETREG1, RTN2, SPART
Endoplasmic reticulum tubular network membrane, and Reticulon: RTN1, REEP1, ATL2, ATL1, RTN2
NADH dehydrogenase complex: NDUFB6, NDUFB10, NDUFAB1, NDUFB3, NDUFA5, NDUFB5, NDUFA12, NDUFS6, NDUFB4, NDUFC2, NDUFA2, NDUFA13, NDUFB7, NDUFA8, NDUFB8, NDUFA9, NDUFV2, NDUFS4
NADH dehydrogenase complex: NDUFB10, NDUFAB1, NDUFB3, NDUFA5, NDUFS6, NDUFA2, NDUFB7, NDUFB8, NDUFA9, NDUFV2
Mostly uncharacterized, incl. Beta-propeller repeat TECPR, and Dullard phosphatase domain, eukaryotic: LRP3, SPG21, ANP32A, CTDSPL2, ZCRB1, MFAP3L, TECPR2, SPG11, ZFYVE26, KBTBD2, RALGAPA1, VPS13C
Mixed, incl. Dullard phosphatase domain, eukaryotic, and Low-density lipoprotein particle receptor activity: LRP3, CTDSPL2, ZCRB1, MFAP3L, KBTBD2
Mixed, incl. Beta-propeller repeat TECPR, and Phagosome maturation involved in apoptotic cell clearance: SPG21, TECPR2, SPG11, ZFYVE26, VPS13C
STIMATE family, and Insulin binding: RERGL, C2CD2L, MAP3K7CL, LOC419112, ENSGALP00000073254
Tight junction, and Gap junction: PANX2, PANX3, GJC3, CLDN5, GJB1, CLDN25, CLDN2, CLDN11, PTPN14, GJD2, CLDN22, GPR15, ILDR1, ILDR2, GJA10, CLDN8, CLDN10, LOC769267, CLDN14, GJC2, GJA4, CLDN3, CLDN16, CLDN1, GJA9, TJP1, ENSGALP00000045676, TJP2, CLDN15, C2orf88, GJA5, JAM2, MAP4K5, TIAM2, CLDN9, GPR20, CLDND1, LOC107049146, SFMBT1, CLDN23, CLDN17, CLDN12, JAM3, NDRG1, FILIP1, TJP3, GJB5, CLDN20, BTBD7, CLDN19, ENSGALP00000072857, ENSGALP00000073098, LOC100858386, GJA1
Tight junction, and Gap junction: PANX2, PANX3, GJC3, CLDN5, GJB1, CLDN25, CLDN2, CLDN11, PTPN14, GJD2, CLDN22, GPR15, ILDR1, ILDR2, GJA10, CLDN8, CLDN10, LOC769267, CLDN14, GJC2, GJA4, CLDN3, CLDN16, CLDN1, GJA9, TJP1, ENSGALP00000045676, TJP2, CLDN15, C2orf88, GJA5, JAM2, TIAM2, CLDN9, GPR20, CLDND1, LOC107049146, CLDN23, CLDN17, CLDN12, JAM3, FILIP1, TJP3, CLDN20, CLDN19, ENSGALP00000072857, ENSGALP00000073098, LOC100858386, GJA1
Tight junction, and Connexin homologues: PANX2, PANX3, GJC3, CLDN5, GJB1, CLDN25, CLDN2, CLDN11, PTPN14, GJD2, CLDN22, GJA10, CLDN8, CLDN10, LOC769267, CLDN14, GJC2, GJA4, CLDN3, CLDN16, CLDN1, GJA9, TJP1, ENSGALP00000045676, TJP2, CLDN15, GJA5, JAM2, TIAM2, CLDN9, CLDN23, CLDN17, CLDN12, JAM3, FILIP1, TJP3, CLDN20, CLDN19, ENSGALP00000072857, ENSGALP00000073098, LOC100858386, GJA1
Tight junction, and Maintenance of blood-brain barrier: CLDN5, CLDN25, CLDN2, CLDN11, CLDN22, CLDN8, CLDN10, LOC769267, CLDN14, CLDN3, CLDN16, CLDN1, TJP1, TJP2, CLDN15, JAM2, TIAM2, CLDN9, CLDN23, CLDN17, CLDN12, JAM3, FILIP1, TJP3, CLDN20, CLDN19, ENSGALP00000072857
Tight junction: CLDN5, CLDN25, CLDN2, CLDN11, CLDN22, CLDN8, CLDN10, LOC769267, CLDN14, CLDN3, CLDN16, CLDN1, TJP1, TJP2, CLDN15, CLDN9, CLDN23, CLDN17, CLDN12, CLDN19, ENSGALP00000072857
